Organism: Calamus simplicifolius
Source: MapMan bin assignment (PLAZA 5.0)

Type-I (16):
CALSI_Maker00000906, CALSI_Maker00002019, CALSI_Maker00005064, CALSI_Maker00012763, CALSI_Maker00013602, CALSI_Maker00017088, CALSI_Maker00027391, CALSI_Maker00028947, CALSI_Maker00032731, CALSI_Maker00033586, CALSI_Maker00035082, CALSI_Maker00039374, CALSI_Maker00039859, CALSI_Maker00040694, CALSI_Maker00046791, CALSI_Maker00047388

Type-II (3):
CALSI_Maker00046080, CALSI_Maker00004376, CALSI_Maker00025689

Type-IV (1):
CALSI_Maker00044877

MapMan bin: Multi-process regulation > phosphatidylinositol and inositol phosphate system > degradation > 5-phosphatase activities
Identifier: 27.5.2.4
Parent bin: Multi-process regulation > phosphatidylinositol and inositol phosphate system > degradation
Child terms with annotated genes: Multi-process regulation > phosphatidylinositol and inositol phosphate system > degradation > 5-phosphatase activities > type-I inositol-polyphosphate 5-phosphatase (16); Multi-process regulation > phosphatidylinositol and inositol phosphate system > degradation > 5-phosphatase activities > type-II inositol-polyphosphate 5-phosphatase (3); Multi-process regulation > phosphatidylinositol and inositol phosphate system > degradation > 5-phosphatase activities > type-IV inositol-polyphosphate 5-phosphatase (1)
